2-deoxy-D-ribose 1-phosphate degradation in Hymenobacter polaris

Class: Carbohydrate degradation. Proteins placed by automatic annotation (unreviewed entries).

Sub-pathway: D-glyceraldehyde 3-phosphate and acetaldehyde from 2-deoxy-alpha-D-ribose 1-phosphate
Step 2 of 2: deoxyribose-phosphate aldolase (EC 4.1.2.4). Genes: deoC (HHL22_19800, A0A7Y0FNZ0)
  2-deoxy-D-ribose 5-phosphate = D-glyceraldehyde 3-phosphate + acetaldehyde [RHEA:12821]
